A KEGG organism pathway
Organism: Mycobacterium shigaense (Prokaryotes > Bacteria > Actinomycetota > Mycobacterium)
The steps and any description are KEGG's general ones. This genome's genes are matched to them by orthology.

## Reactions
1D-myo-Inositol 3-phosphate => myo-Inositol. 1D-myo-Inositol 3-phosphate + H2O <=> myo-Inositol + Orthophosphate (R01187, EC 3.1.3.25). Catalysed by myo-inositol-1(or 4)-monophosphatase: suhB (MSG_01828), impA (MSG_02261).
Inositol 1-phosphate => myo-Inositol. Inositol 1-phosphate + H2O <=> myo-Inositol + Orthophosphate (R01185, EC 3.1.3.25). Catalysed by myo-inositol-1(or 4)-monophosphatase: suhB, impA.
3-Oxopropanoate => Acetyl-CoA. 3-Oxopropanoate + CoA + NAD+ <=> Acetyl-CoA + CO2 + NADH + H+ (R00705, EC 1.2.1.18, 1.2.1.27). Catalysed by malonate-semialdehyde dehydrogenase (acetylating) / methylmalonate-semialdehyde dehydrogenase: mmsA (MSG_00966).
3-Oxopropanoate => Acetyl-CoA. 3-Oxopropanoate + CoA + NADP+ <=> Acetyl-CoA + CO2 + NADPH + H+ (R00706, EC 1.2.1.18). Catalysed by malonate-semialdehyde dehydrogenase (acetylating) / methylmalonate-semialdehyde dehydrogenase: mmsA.
Glycerone phosphate => D-Glyceraldehyde 3-phosphate. D-Glyceraldehyde 3-phosphate <=> Glycerone phosphate (R01015, EC 5.3.1.1). Catalysed by triosephosphate isomerase (TIM): tpiA (MSG_02112).
myo-Inositol 4-phosphate => myo-Inositol. myo-Inositol 4-phosphate + H2O <=> myo-Inositol + Orthophosphate (R01186, EC 3.1.3.25). Catalysed by myo-inositol-1(or 4)-monophosphatase: suhB, impA.
D-Glucose 6-phosphate <=> 1D-myo-Inositol 3-phosphate (R07324, EC 5.5.1.4). Catalysed by myo-inositol-1-phosphate synthase: MSG_00064.

## Other genes on the map
sapM (MSG_01124): acid phosphatase [K21302; EC 3.1.3.64]

Name of this pathway: Inositol phosphate metabolism - Mycobacterium shigaense
KEGG pathway mshg00562
Class: Metabolism > Carbohydrate metabolism
